A KEGG organism pathway
Organism: Geobacillus zalihae (Prokaryotes > Bacteria > Bacilli > Geobacillus)
Genes are placed on KEGG's reference pathway by orthology. The organism may not use every step.

Genes:
  nth (IC807_07000): endonuclease III [K10773; EC 3.2.2.-, 4.2.99.18]
  IC807_13135: uracil-DNA glycosylase [K03648; EC 3.2.2.27]
  mutY (IC807_16060): A/G-specific adenine glycosylase [K03575; EC 3.2.2.31]
  mutM (IC807_09860): DNA-formamidopyrimidine glycosylase [K10563; EC 3.2.2.23, 4.2.99.18]
  IC807_15820: DNA-3-methyladenine glycosylase 2 family protein [K01247; EC 3.2.2.21]
  IC807_08515: deoxyribonuclease IV [K01151; EC 3.1.21.2]
  polA (IC807_09865): DNA polymerase I [K02335; EC 2.7.7.7]
  recJ (IC807_09045): single-stranded-DNA-specific exonuclease RecJ [K07462; EC 3.1.-.-]
  ligA (IC807_15045): NAD-dependent DNA ligase LigA [K01972; EC 6.5.1.2]

Name of this pathway: Base excision repair - Geobacillus zalihae
KEGG pathway gza03410
Class: Genetic Information Processing > Replication and repair

Base excision repair (BER) is the predominant DNA damage repair pathway for the processing of small base lesions, derived from oxidation and alkylation damages. BER is normally defined as DNA repair initiated by lesion-specific DNA glycosylases and completed by either of the two sub-pathways: short-patch BER where only one nucleotide is replaced and long-patch BER where 2-13 nucleotides are replaced. Each sub-pathway of BER relies on the formation of protein complexes that assemble at the site of the DNA lesion and facilitate repair in a coordinated fashion. This process of complex formation appears to provide an increase in specificity and efficiency to the BER pathway, thereby facilitating the maintenance of genome integrity by preventing the accumulation of highly toxic repair intermediates.
